One subsystem of ecModel_batch (Yeast-Species-GEMs, ec_Eremothecium_sinecaudum_GEM), a genome-scale metabolic model of Eremothecium sinecaudum: 536 reactions and 25 genes (part 2 of 5).

- triglyceride (1-18:0, 2-16:1, 3-18:1) + 1-acylglycerophosphoethanolamine (18:0) => diglyceride (1-18:0, 2-16:1) + phosphatidylethanolamine (1-18:0, 2-18:1) in the endoplasmic reticulum membrane. PE (1-18:0, 2-18:1) diacylglycerol (1-18:0, 2-16:1) acyltransferase, ER membrane (reversible) (EC 2.3.1.158), encoded by LRO1 [A0A0X8HU20_9SACH].
- diglyceride (1-18:0, 2-16:1) + phosphatidylethanolamine (1-18:0, 2-18:1) => triglyceride (1-18:0, 2-16:1, 3-18:1) + 1-acylglycerophosphoethanolamine (18:0) in the endoplasmic reticulum membrane. PE (1-18:0, 2-18:1) diacylglycerol (1-18:0, 2-16:1) acyltransferase, ER membrane (EC 2.3.1.158), encoded by LRO1 [A0A0X8HU20_9SACH].
- triglyceride (1-18:0, 2-16:1, 3-18:1) + 1-acylglycerophosphoethanolamine (18:1) => diglyceride (1-18:0, 2-16:1) + phosphatidylethanolamine (1-18:1, 2-18:1) in the endoplasmic reticulum membrane. PE (1-18:1, 2-18:1) diacylglycerol (1-18:0, 2-16:1) acyltransferase, ER membrane (reversible) (EC 2.3.1.158), encoded by LRO1 [A0A0X8HU20_9SACH].
- diglyceride (1-18:0, 2-16:1) + phosphatidylethanolamine (1-18:1, 2-18:1) => triglyceride (1-18:0, 2-16:1, 3-18:1) + 1-acylglycerophosphoethanolamine (18:1) in the endoplasmic reticulum membrane. PE (1-18:1, 2-18:1) diacylglycerol (1-18:0, 2-16:1) acyltransferase, ER membrane (EC 2.3.1.158), encoded by LRO1 [A0A0X8HU20_9SACH].
- triglyceride (1-18:0, 2-16:1, 3-18:1) + 1-acylglycerophosphocholine (16:0) => diglyceride (1-18:0, 2-16:1) + phosphatidylcholine (1-16:0, 2-18:1) in the endoplasmic reticulum membrane. PC (1-16:0, 2-18:1) diacylglycerol (1-18:0, 2-16:1) acyltransferase, ER membrane (reversible) (EC 2.3.1.158), encoded by LRO1 [A0A0X8HU20_9SACH].
- diglyceride (1-18:0, 2-16:1) + phosphatidylcholine (1-16:0, 2-16:1) => triglyceride (1-18:0, 2-16:1, 3-16:1) + 1-acylglycerophosphocholine (16:0) in the endoplasmic reticulum membrane. PC (1-16:0, 2-16:1) diacylglycerol (1-18:0, 2-16:1) acyltransferase, ER membrane (EC 2.3.1.158), encoded by LRO1 [A0A0X8HU20_9SACH].
- triglyceride (1-18:0, 2-16:1, 3-16:1) + 1-acylglycerophosphocholine (18:0) => diglyceride (1-18:0, 2-16:1) + phosphatidylcholine (1-18:0, 2-16:1) in the endoplasmic reticulum membrane. PC (1-18:0, 2-16:1) diacylglycerol (1-18:0, 2-16:1) acyltransferase, ER membrane (reversible) (EC 2.3.1.158), encoded by LRO1 [A0A0X8HU20_9SACH].
- diglyceride (1-18:0, 2-16:1) + phosphatidylcholine (1-16:1, 2-16:1) => triglyceride (1-18:0, 2-16:1, 3-16:1) + 1-acylglycerophosphocholine (16:1) in the endoplasmic reticulum membrane. PC (1-16:1, 2-16:1) diacylglycerol (1-18:0, 2-16:1) acyltransferase, ER membrane (EC 2.3.1.158), encoded by LRO1 [A0A0X8HU20_9SACH].
- triglyceride (1-18:0, 2-16:1, 3-16:1) + 1-acylglycerophosphocholine (18:1) => diglyceride (1-18:0, 2-16:1) + phosphatidylcholine (1-18:1, 2-16:1) in the endoplasmic reticulum membrane. PC (1-18:1, 2-16:1) diacylglycerol (1-18:0, 2-16:1) acyltransferase, ER membrane (reversible) (EC 2.3.1.158), encoded by LRO1 [A0A0X8HU20_9SACH].
- diglyceride (1-18:0, 2-16:1) + phosphatidylcholine (1-18:0, 2-16:1) => triglyceride (1-18:0, 2-16:1, 3-16:1) + 1-acylglycerophosphocholine (18:0) in the endoplasmic reticulum membrane. PC (1-18:0, 2-16:1) diacylglycerol (1-18:0, 2-16:1) acyltransferase, ER membrane (EC 2.3.1.158), encoded by LRO1 [A0A0X8HU20_9SACH].
- triglyceride (1-18:0, 2-16:1, 3-18:1) + 1-acylglycerophosphocholine (18:0) => diglyceride (1-18:0, 2-16:1) + phosphatidylcholine (1-18:0, 2-18:1) in the endoplasmic reticulum membrane. PC (1-18:0, 2-18:1) diacylglycerol (1-18:0, 2-16:1) acyltransferase, ER membrane (reversible) (EC 2.3.1.158), encoded by LRO1 [A0A0X8HU20_9SACH].
- diglyceride (1-18:0, 2-16:1) + phosphatidylcholine (1-18:1, 2-16:1) => triglyceride (1-18:0, 2-16:1, 3-16:1) + 1-acylglycerophosphocholine (18:1) in the endoplasmic reticulum membrane. PC (1-18:1, 2-16:1) diacylglycerol (1-18:0, 2-16:1) acyltransferase, ER membrane (EC 2.3.1.158), encoded by LRO1 [A0A0X8HU20_9SACH].
- triglyceride (1-18:0, 2-16:1, 3-18:1) + 1-acylglycerophosphocholine (18:1) => diglyceride (1-18:0, 2-16:1) + phosphatidylcholine (1-18:1, 2-18:1) in the endoplasmic reticulum membrane. PC (1-18:1, 2-18:1) diacylglycerol (1-18:0, 2-16:1) acyltransferase, ER membrane (reversible) (EC 2.3.1.158), encoded by LRO1 [A0A0X8HU20_9SACH].
- diglyceride (1-18:0, 2-16:1) + phosphatidylcholine (1-16:0, 2-18:1) => triglyceride (1-18:0, 2-16:1, 3-18:1) + 1-acylglycerophosphocholine (16:0) in the endoplasmic reticulum membrane. PC (1-16:0, 2-18:1) diacylglycerol (1-18:0, 2-16:1) acyltransferase, ER membrane (EC 2.3.1.158), encoded by LRO1 [A0A0X8HU20_9SACH].
- triglyceride (1-18:0, 2-16:1, 3-18:1) + 1-acylglycerophosphocholine (16:1) => diglyceride (1-18:0, 2-16:1) + phosphatidylcholine (1-16:1, 2-18:1) in the endoplasmic reticulum membrane. PC (1-16:1, 2-18:1) diacylglycerol (1-18:0, 2-16:1) acyltransferase, ER membrane (reversible) (EC 2.3.1.158), encoded by LRO1 [A0A0X8HU20_9SACH].
- diglyceride (1-18:0, 2-16:1) + phosphatidylcholine (1-16:1, 2-18:1) => triglyceride (1-18:0, 2-16:1, 3-18:1) + 1-acylglycerophosphocholine (16:1) in the endoplasmic reticulum membrane. PC (1-16:1, 2-18:1) diacylglycerol (1-18:0, 2-16:1) acyltransferase, ER membrane (EC 2.3.1.158), encoded by LRO1 [A0A0X8HU20_9SACH].
- triglyceride (1-18:1, 2-16:1, 3-16:1) + 1-acylglycerophosphocholine (16:1) => diglyceride (1-18:1, 2-16:1) + phosphatidylcholine (1-16:1, 2-16:1) in the endoplasmic reticulum membrane. PC (1-16:1, 2-16:1) diacylglycerol (1-18:1, 2-16:1) acyltransferase, ER membrane (reversible) (EC 2.3.1.158), encoded by LRO1 [A0A0X8HU20_9SACH].
- palmitoyl-CoA + diglyceride (1-18:1, 2-16:1) => coenzyme A + triglyceride (1-18:1, 2-16:1, 3-16:0) in the endoplasmic reticulum membrane. diacylglycerol acyltransferase (1-18:1, 2-16:1, 3-16:0), ER membrane (EC 2.3.1.20, 2.3.1.22, 2.3.1.26), encoded by ARE1 [YCR048W] or AW171_hschr53414 [A0A109UZF8_9SACH].
- palmitoleoyl-CoA(4-) + diglyceride (1-18:1, 2-16:1) => coenzyme A + triglyceride (1-18:1, 2-16:1, 3-16:1) in the endoplasmic reticulum membrane. diacylglycerol acyltransferase (1-18:1, 2-16:1, 3-16:1), ER membrane (EC 2.3.1.20, 2.3.1.22, 2.3.1.26), encoded by ARE1 [YCR048W] or AW171_hschr53414 [A0A109UZF8_9SACH].
- triglyceride (1-18:1, 2-16:1, 3-16:1) + 1-acylglycerophosphoethanolamine (16:0) => diglyceride (1-18:1, 2-16:1) + phosphatidylethanolamine (1-16:0, 2-16:1) in the endoplasmic reticulum membrane. PE (1-16:0, 2-16:1) diacylglycerol (1-18:1, 2-16:1) acyltransferase, ER membrane (reversible) (EC 2.3.1.158), encoded by LRO1 [A0A0X8HU20_9SACH].
- stearoyl-CoA + diglyceride (1-18:1, 2-16:1) => coenzyme A + triglyceride (1-18:1, 2-16:1, 3-18:0) in the endoplasmic reticulum membrane. diacylglycerol acyltransferase (1-18:1, 2-16:1, 3-18:0), ER membrane (EC 2.3.1.20, 2.3.1.22, 2.3.1.26), encoded by ARE1 [YCR048W] or AW171_hschr53414 [A0A109UZF8_9SACH].
- oleoyl-CoA + diglyceride (1-18:1, 2-16:1) => coenzyme A + triglyceride (1-18:1, 2-16:1, 3-18:1) in the endoplasmic reticulum membrane. diacylglycerol acyltransferase (1-18:1, 2-16:1, 3-18:1), ER membrane (EC 2.3.1.20, 2.3.1.22, 2.3.1.26), encoded by ARE1 [YCR048W] or AW171_hschr53414 [A0A109UZF8_9SACH].
- triglyceride (1-18:1, 2-16:1, 3-18:1) + 1-acylglycerophosphoethanolamine (16:0) => diglyceride (1-18:1, 2-16:1) + phosphatidylethanolamine (1-16:0, 2-18:1) in the endoplasmic reticulum membrane. PE (1-16:0, 2-18:1) diacylglycerol (1-18:1, 2-16:1) acyltransferase, ER membrane (reversible) (EC 2.3.1.158), encoded by LRO1 [A0A0X8HU20_9SACH].
- diglyceride (1-18:1, 2-16:1) + phosphatidylethanolamine (1-16:0, 2-16:1) => triglyceride (1-18:1, 2-16:1, 3-16:1) + 1-acylglycerophosphoethanolamine (16:0) in the endoplasmic reticulum membrane. PE (1-16:0, 2-16:1) diacylglycerol (1-18:1, 2-16:1) acyltransferase, ER membrane (EC 2.3.1.158), encoded by LRO1 [A0A0X8HU20_9SACH].
- triglyceride (1-18:1, 2-16:1, 3-16:1) + 1-acylglycerophosphoethanolamine (16:1) => diglyceride (1-18:1, 2-16:1) + phosphatidylethanolamine (1-16:1, 2-16:1) in the endoplasmic reticulum membrane. PE (1-16:1, 2-16:1) diacylglycerol (1-18:1, 2-16:1) acyltransferase, ER membrane (reversible) (EC 2.3.1.158), encoded by LRO1 [A0A0X8HU20_9SACH].
- diglyceride (1-18:1, 2-16:1) + phosphatidylethanolamine (1-16:1, 2-16:1) => triglyceride (1-18:1, 2-16:1, 3-16:1) + 1-acylglycerophosphoethanolamine (16:1) in the endoplasmic reticulum membrane. PE (1-16:1, 2-16:1) diacylglycerol (1-18:1, 2-16:1) acyltransferase, ER membrane (EC 2.3.1.158), encoded by LRO1 [A0A0X8HU20_9SACH].
- triglyceride (1-18:1, 2-16:1, 3-16:1) + 1-acylglycerophosphoethanolamine (18:0) => diglyceride (1-18:1, 2-16:1) + phosphatidylethanolamine (1-18:0, 2-16:1) in the endoplasmic reticulum membrane. PE (1-18:0, 2-16:1) diacylglycerol (1-18:1, 2-16:1) acyltransferase, ER membrane (reversible) (EC 2.3.1.158), encoded by LRO1 [A0A0X8HU20_9SACH].
- diglyceride (1-18:1, 2-16:1) + phosphatidylethanolamine (1-18:0, 2-16:1) => triglyceride (1-18:1, 2-16:1, 3-16:1) + 1-acylglycerophosphoethanolamine (18:0) in the endoplasmic reticulum membrane. PE (1-18:0, 2-16:1) diacylglycerol (1-18:1, 2-16:1) acyltransferase, ER membrane (EC 2.3.1.158), encoded by LRO1 [A0A0X8HU20_9SACH].
- triglyceride (1-18:1, 2-16:1, 3-16:1) + 1-acylglycerophosphoethanolamine (18:1) => diglyceride (1-18:1, 2-16:1) + phosphatidylethanolamine (1-18:1, 2-16:1) in the endoplasmic reticulum membrane. PE (1-18:1, 2-16:1) diacylglycerol (1-18:1, 2-16:1) acyltransferase, ER membrane (reversible) (EC 2.3.1.158), encoded by LRO1 [A0A0X8HU20_9SACH].
- diglyceride (1-18:1, 2-16:1) + phosphatidylethanolamine (1-18:1, 2-16:1) => triglyceride (1-18:1, 2-16:1, 3-16:1) + 1-acylglycerophosphoethanolamine (18:1) in the endoplasmic reticulum membrane. PE (1-18:1, 2-16:1) diacylglycerol (1-18:1, 2-16:1) acyltransferase, ER membrane (EC 2.3.1.158), encoded by LRO1 [A0A0X8HU20_9SACH].
- triglyceride (1-18:1, 2-16:1, 3-16:1) + 1-acylglycerophosphocholine (16:0) => diglyceride (1-18:1, 2-16:1) + phosphatidylcholine (1-16:0, 2-16:1) in the endoplasmic reticulum membrane. PC (1-16:0, 2-16:1) diacylglycerol (1-18:1, 2-16:1) acyltransferase, ER membrane (reversible) (EC 2.3.1.158), encoded by LRO1 [A0A0X8HU20_9SACH].
- diglyceride (1-18:1, 2-16:1) + phosphatidylethanolamine (1-16:0, 2-18:1) => triglyceride (1-18:1, 2-16:1, 3-18:1) + 1-acylglycerophosphoethanolamine (16:0) in the endoplasmic reticulum membrane. PE (1-16:0, 2-18:1) diacylglycerol (1-18:1, 2-16:1) acyltransferase, ER membrane (EC 2.3.1.158), encoded by LRO1 [A0A0X8HU20_9SACH].
- triglyceride (1-18:1, 2-16:1, 3-18:1) + 1-acylglycerophosphoethanolamine (16:1) => diglyceride (1-18:1, 2-16:1) + phosphatidylethanolamine (1-16:1, 2-18:1) in the endoplasmic reticulum membrane. PE (1-16:1, 2-18:1) diacylglycerol (1-18:1, 2-16:1) acyltransferase, ER membrane (reversible) (EC 2.3.1.158), encoded by LRO1 [A0A0X8HU20_9SACH].
- diglyceride (1-18:1, 2-16:1) + phosphatidylethanolamine (1-16:1, 2-18:1) => triglyceride (1-18:1, 2-16:1, 3-18:1) + 1-acylglycerophosphoethanolamine (16:1) in the endoplasmic reticulum membrane. PE (1-16:1, 2-18:1) diacylglycerol (1-18:1, 2-16:1) acyltransferase, ER membrane (EC 2.3.1.158), encoded by LRO1 [A0A0X8HU20_9SACH].
- triglyceride (1-18:1, 2-16:1, 3-18:1) + 1-acylglycerophosphoethanolamine (18:0) => diglyceride (1-18:1, 2-16:1) + phosphatidylethanolamine (1-18:0, 2-18:1) in the endoplasmic reticulum membrane. PE (1-18:0, 2-18:1) diacylglycerol (1-18:1, 2-16:1) acyltransferase, ER membrane (reversible) (EC 2.3.1.158), encoded by LRO1 [A0A0X8HU20_9SACH].
- diglyceride (1-18:1, 2-16:1) + phosphatidylethanolamine (1-18:0, 2-18:1) => triglyceride (1-18:1, 2-16:1, 3-18:1) + 1-acylglycerophosphoethanolamine (18:0) in the endoplasmic reticulum membrane. PE (1-18:0, 2-18:1) diacylglycerol (1-18:1, 2-16:1) acyltransferase, ER membrane (EC 2.3.1.158), encoded by LRO1 [A0A0X8HU20_9SACH].
- triglyceride (1-18:1, 2-16:1, 3-18:1) + 1-acylglycerophosphoethanolamine (18:1) => diglyceride (1-18:1, 2-16:1) + phosphatidylethanolamine (1-18:1, 2-18:1) in the endoplasmic reticulum membrane. PE (1-18:1, 2-18:1) diacylglycerol (1-18:1, 2-16:1) acyltransferase, ER membrane (reversible) (EC 2.3.1.158), encoded by LRO1 [A0A0X8HU20_9SACH].
- diglyceride (1-18:1, 2-16:1) + phosphatidylethanolamine (1-18:1, 2-18:1) => triglyceride (1-18:1, 2-16:1, 3-18:1) + 1-acylglycerophosphoethanolamine (18:1) in the endoplasmic reticulum membrane. PE (1-18:1, 2-18:1) diacylglycerol (1-18:1, 2-16:1) acyltransferase, ER membrane (EC 2.3.1.158), encoded by LRO1 [A0A0X8HU20_9SACH].
- triglyceride (1-18:1, 2-16:1, 3-18:1) + 1-acylglycerophosphocholine (16:0) => diglyceride (1-18:1, 2-16:1) + phosphatidylcholine (1-16:0, 2-18:1) in the endoplasmic reticulum membrane. PC (1-16:0, 2-18:1) diacylglycerol (1-18:1, 2-16:1) acyltransferase, ER membrane (reversible) (EC 2.3.1.158), encoded by LRO1 [A0A0X8HU20_9SACH].
- diglyceride (1-18:1, 2-16:1) + phosphatidylcholine (1-16:0, 2-16:1) => triglyceride (1-18:1, 2-16:1, 3-16:1) + 1-acylglycerophosphocholine (16:0) in the endoplasmic reticulum membrane. PC (1-16:0, 2-16:1) diacylglycerol (1-18:1, 2-16:1) acyltransferase, ER membrane (EC 2.3.1.158), encoded by LRO1 [A0A0X8HU20_9SACH].
- triglyceride (1-18:1, 2-16:1, 3-16:1) + 1-acylglycerophosphocholine (18:0) => diglyceride (1-18:1, 2-16:1) + phosphatidylcholine (1-18:0, 2-16:1) in the endoplasmic reticulum membrane. PC (1-18:0, 2-16:1) diacylglycerol (1-18:1, 2-16:1) acyltransferase, ER membrane (reversible) (EC 2.3.1.158), encoded by LRO1 [A0A0X8HU20_9SACH].
- diglyceride (1-18:1, 2-16:1) + phosphatidylcholine (1-16:1, 2-16:1) => triglyceride (1-18:1, 2-16:1, 3-16:1) + 1-acylglycerophosphocholine (16:1) in the endoplasmic reticulum membrane. PC (1-16:1, 2-16:1) diacylglycerol (1-18:1, 2-16:1) acyltransferase, ER membrane (EC 2.3.1.158), encoded by LRO1 [A0A0X8HU20_9SACH].
- triglyceride (1-18:1, 2-16:1, 3-16:1) + 1-acylglycerophosphocholine (18:1) => diglyceride (1-18:1, 2-16:1) + phosphatidylcholine (1-18:1, 2-16:1) in the endoplasmic reticulum membrane. PC (1-18:1, 2-16:1) diacylglycerol (1-18:1, 2-16:1) acyltransferase, ER membrane (reversible) (EC 2.3.1.158), encoded by LRO1 [A0A0X8HU20_9SACH].
- diglyceride (1-18:1, 2-16:1) + phosphatidylcholine (1-18:0, 2-16:1) => triglyceride (1-18:1, 2-16:1, 3-16:1) + 1-acylglycerophosphocholine (18:0) in the endoplasmic reticulum membrane. PC (1-18:0, 2-16:1) diacylglycerol (1-18:1, 2-16:1) acyltransferase, ER membrane (EC 2.3.1.158), encoded by LRO1 [A0A0X8HU20_9SACH].
- triglyceride (1-18:1, 2-16:1, 3-18:1) + 1-acylglycerophosphocholine (18:0) => diglyceride (1-18:1, 2-16:1) + phosphatidylcholine (1-18:0, 2-18:1) in the endoplasmic reticulum membrane. PC (1-18:0, 2-18:1) diacylglycerol (1-18:1, 2-16:1) acyltransferase, ER membrane (reversible) (EC 2.3.1.158), encoded by LRO1 [A0A0X8HU20_9SACH].
- diglyceride (1-18:1, 2-16:1) + phosphatidylcholine (1-18:1, 2-16:1) => triglyceride (1-18:1, 2-16:1, 3-16:1) + 1-acylglycerophosphocholine (18:1) in the endoplasmic reticulum membrane. PC (1-18:1, 2-16:1) diacylglycerol (1-18:1, 2-16:1) acyltransferase, ER membrane (EC 2.3.1.158), encoded by LRO1 [A0A0X8HU20_9SACH].
- triglyceride (1-18:1, 2-16:1, 3-18:1) + 1-acylglycerophosphocholine (18:1) => diglyceride (1-18:1, 2-16:1) + phosphatidylcholine (1-18:1, 2-18:1) in the endoplasmic reticulum membrane. PC (1-18:1, 2-18:1) diacylglycerol (1-18:1, 2-16:1) acyltransferase, ER membrane (reversible) (EC 2.3.1.158), encoded by LRO1 [A0A0X8HU20_9SACH].
- diglyceride (1-18:1, 2-16:1) + phosphatidylcholine (1-16:0, 2-18:1) => triglyceride (1-18:1, 2-16:1, 3-18:1) + 1-acylglycerophosphocholine (16:0) in the endoplasmic reticulum membrane. PC (1-16:0, 2-18:1) diacylglycerol (1-18:1, 2-16:1) acyltransferase, ER membrane (EC 2.3.1.158), encoded by LRO1 [A0A0X8HU20_9SACH].
- triglyceride (1-18:1, 2-16:1, 3-18:1) + 1-acylglycerophosphocholine (16:1) => diglyceride (1-18:1, 2-16:1) + phosphatidylcholine (1-16:1, 2-18:1) in the endoplasmic reticulum membrane. PC (1-16:1, 2-18:1) diacylglycerol (1-18:1, 2-16:1) acyltransferase, ER membrane (reversible) (EC 2.3.1.158), encoded by LRO1 [A0A0X8HU20_9SACH].
- diglyceride (1-18:1, 2-16:1) + phosphatidylcholine (1-16:1, 2-18:1) => triglyceride (1-18:1, 2-16:1, 3-18:1) + 1-acylglycerophosphocholine (16:1) in the endoplasmic reticulum membrane. PC (1-16:1, 2-18:1) diacylglycerol (1-18:1, 2-16:1) acyltransferase, ER membrane (EC 2.3.1.158), encoded by LRO1 [A0A0X8HU20_9SACH].
- triglyceride (1-16:0, 2-18:1, 3-16:1) + 1-acylglycerophosphocholine (16:1) => diglyceride (1-16:0, 2-18:1) + phosphatidylcholine (1-16:1, 2-16:1) in the endoplasmic reticulum membrane. PC (1-16:1, 2-16:1) diacylglycerol (1-16:0, 2-18:1) acyltransferase, ER membrane (reversible) (EC 2.3.1.158), encoded by LRO1 [A0A0X8HU20_9SACH].
- palmitoyl-CoA + diglyceride (1-16:0, 2-18:1) => coenzyme A + triglyceride (1-16:0, 2-18:1, 3-16:0) in the endoplasmic reticulum membrane. diacylglycerol acyltransferase (1-16:0, 2-18:1, 3-16:0), ER membrane (EC 2.3.1.20, 2.3.1.22, 2.3.1.26), encoded by ARE1 [YCR048W] or AW171_hschr53414 [A0A109UZF8_9SACH].
- palmitoleoyl-CoA(4-) + diglyceride (1-16:0, 2-18:1) => coenzyme A + triglyceride (1-16:0, 2-18:1, 3-16:1) in the endoplasmic reticulum membrane. diacylglycerol acyltransferase (1-16:0, 2-18:1, 3-16:1), ER membrane (EC 2.3.1.20, 2.3.1.22, 2.3.1.26), encoded by ARE1 [YCR048W] or AW171_hschr53414 [A0A109UZF8_9SACH].
- triglyceride (1-16:0, 2-18:1, 3-16:1) + 1-acylglycerophosphoethanolamine (16:0) => diglyceride (1-16:0, 2-18:1) + phosphatidylethanolamine (1-16:0, 2-16:1) in the endoplasmic reticulum membrane. PE (1-16:0, 2-16:1) diacylglycerol (1-16:0, 2-18:1) acyltransferase, ER membrane (reversible) (EC 2.3.1.158), encoded by LRO1 [A0A0X8HU20_9SACH].
- stearoyl-CoA + diglyceride (1-16:0, 2-18:1) => coenzyme A + triglyceride (1-16:0, 2-18:1, 3-18:0) in the endoplasmic reticulum membrane. diacylglycerol acyltransferase (1-16:0, 2-18:1, 3-18:0), ER membrane (EC 2.3.1.20, 2.3.1.22, 2.3.1.26), encoded by ARE1 [YCR048W] or AW171_hschr53414 [A0A109UZF8_9SACH].
- oleoyl-CoA + diglyceride (1-16:0, 2-18:1) => coenzyme A + triglyceride (1-16:0, 2-18:1, 3-18:1) in the endoplasmic reticulum membrane. diacylglycerol acyltransferase (1-16:0, 2-18:1, 3-18:1), ER membrane (EC 2.3.1.20, 2.3.1.22, 2.3.1.26), encoded by ARE1 [YCR048W] or AW171_hschr53414 [A0A109UZF8_9SACH].
- triglyceride (1-16:0, 2-18:1, 3-18:1) + 1-acylglycerophosphoethanolamine (16:0) => diglyceride (1-16:0, 2-18:1) + phosphatidylethanolamine (1-16:0, 2-18:1) in the endoplasmic reticulum membrane. PE (1-16:0, 2-18:1) diacylglycerol (1-16:0, 2-18:1) acyltransferase, ER membrane (reversible) (EC 2.3.1.158), encoded by LRO1 [A0A0X8HU20_9SACH].
- diglyceride (1-16:0, 2-18:1) + phosphatidylethanolamine (1-16:0, 2-16:1) => triglyceride (1-16:0, 2-18:1, 3-16:1) + 1-acylglycerophosphoethanolamine (16:0) in the endoplasmic reticulum membrane. PE (1-16:0, 2-16:1) diacylglycerol (1-16:0, 2-18:1) acyltransferase, ER membrane (EC 2.3.1.158), encoded by LRO1 [A0A0X8HU20_9SACH].
- triglyceride (1-16:0, 2-18:1, 3-16:1) + 1-acylglycerophosphoethanolamine (16:1) => diglyceride (1-16:0, 2-18:1) + phosphatidylethanolamine (1-16:1, 2-16:1) in the endoplasmic reticulum membrane. PE (1-16:1, 2-16:1) diacylglycerol (1-16:0, 2-18:1) acyltransferase, ER membrane (reversible) (EC 2.3.1.158), encoded by LRO1 [A0A0X8HU20_9SACH].
- diglyceride (1-16:0, 2-18:1) + phosphatidylethanolamine (1-16:1, 2-16:1) => triglyceride (1-16:0, 2-18:1, 3-16:1) + 1-acylglycerophosphoethanolamine (16:1) in the endoplasmic reticulum membrane. PE (1-16:1, 2-16:1) diacylglycerol (1-16:0, 2-18:1) acyltransferase, ER membrane (EC 2.3.1.158), encoded by LRO1 [A0A0X8HU20_9SACH].
- triglyceride (1-16:0, 2-18:1, 3-16:1) + 1-acylglycerophosphoethanolamine (18:0) => diglyceride (1-16:0, 2-18:1) + phosphatidylethanolamine (1-18:0, 2-16:1) in the endoplasmic reticulum membrane. PE (1-18:0, 2-16:1) diacylglycerol (1-16:0, 2-18:1) acyltransferase, ER membrane (reversible) (EC 2.3.1.158), encoded by LRO1 [A0A0X8HU20_9SACH].
- diglyceride (1-16:0, 2-18:1) + phosphatidylethanolamine (1-18:0, 2-16:1) => triglyceride (1-16:0, 2-18:1, 3-16:1) + 1-acylglycerophosphoethanolamine (18:0) in the endoplasmic reticulum membrane. PE (1-18:0, 2-16:1) diacylglycerol (1-16:0, 2-18:1) acyltransferase, ER membrane (EC 2.3.1.158), encoded by LRO1 [A0A0X8HU20_9SACH].
- triglyceride (1-16:0, 2-18:1, 3-16:1) + 1-acylglycerophosphoethanolamine (18:1) => diglyceride (1-16:0, 2-18:1) + phosphatidylethanolamine (1-18:1, 2-16:1) in the endoplasmic reticulum membrane. PE (1-18:1, 2-16:1) diacylglycerol (1-16:0, 2-18:1) acyltransferase, ER membrane (reversible) (EC 2.3.1.158), encoded by LRO1 [A0A0X8HU20_9SACH].
- diglyceride (1-16:0, 2-18:1) + phosphatidylethanolamine (1-18:1, 2-16:1) => triglyceride (1-16:0, 2-18:1, 3-16:1) + 1-acylglycerophosphoethanolamine (18:1) in the endoplasmic reticulum membrane. PE (1-18:1, 2-16:1) diacylglycerol (1-16:0, 2-18:1) acyltransferase, ER membrane (EC 2.3.1.158), encoded by LRO1 [A0A0X8HU20_9SACH].
- triglyceride (1-16:0, 2-18:1, 3-16:1) + 1-acylglycerophosphocholine (16:0) => diglyceride (1-16:0, 2-18:1) + phosphatidylcholine (1-16:0, 2-16:1) in the endoplasmic reticulum membrane. PC (1-16:0, 2-16:1) diacylglycerol (1-16:0, 2-18:1) acyltransferase, ER membrane (reversible) (EC 2.3.1.158), encoded by LRO1 [A0A0X8HU20_9SACH].
- diglyceride (1-16:0, 2-18:1) + phosphatidylethanolamine (1-16:0, 2-18:1) => triglyceride (1-16:0, 2-18:1, 3-18:1) + 1-acylglycerophosphoethanolamine (16:0) in the endoplasmic reticulum membrane. PE (1-16:0, 2-18:1) diacylglycerol (1-16:0, 2-18:1) acyltransferase, ER membrane (EC 2.3.1.158), encoded by LRO1 [A0A0X8HU20_9SACH].
- triglyceride (1-16:0, 2-18:1, 3-18:1) + 1-acylglycerophosphoethanolamine (16:1) => diglyceride (1-16:0, 2-18:1) + phosphatidylethanolamine (1-16:1, 2-18:1) in the endoplasmic reticulum membrane. PE (1-16:1, 2-18:1) diacylglycerol (1-16:0, 2-18:1) acyltransferase, ER membrane (reversible) (EC 2.3.1.158), encoded by LRO1 [A0A0X8HU20_9SACH].
- diglyceride (1-16:0, 2-18:1) + phosphatidylethanolamine (1-16:1, 2-18:1) => triglyceride (1-16:0, 2-18:1, 3-18:1) + 1-acylglycerophosphoethanolamine (16:1) in the endoplasmic reticulum membrane. PE (1-16:1, 2-18:1) diacylglycerol (1-16:0, 2-18:1) acyltransferase, ER membrane (EC 2.3.1.158), encoded by LRO1 [A0A0X8HU20_9SACH].
- triglyceride (1-16:0, 2-18:1, 3-18:1) + 1-acylglycerophosphoethanolamine (18:0) => diglyceride (1-16:0, 2-18:1) + phosphatidylethanolamine (1-18:0, 2-18:1) in the endoplasmic reticulum membrane. PE (1-18:0, 2-18:1) diacylglycerol (1-16:0, 2-18:1) acyltransferase, ER membrane (reversible) (EC 2.3.1.158), encoded by LRO1 [A0A0X8HU20_9SACH].
- diglyceride (1-16:0, 2-18:1) + phosphatidylethanolamine (1-18:0, 2-18:1) => triglyceride (1-16:0, 2-18:1, 3-18:1) + 1-acylglycerophosphoethanolamine (18:0) in the endoplasmic reticulum membrane. PE (1-18:0, 2-18:1) diacylglycerol (1-16:0, 2-18:1) acyltransferase, ER membrane (EC 2.3.1.158), encoded by LRO1 [A0A0X8HU20_9SACH].
- triglyceride (1-16:0, 2-18:1, 3-18:1) + 1-acylglycerophosphoethanolamine (18:1) => diglyceride (1-16:0, 2-18:1) + phosphatidylethanolamine (1-18:1, 2-18:1) in the endoplasmic reticulum membrane. PE (1-18:1, 2-18:1) diacylglycerol (1-16:0, 2-18:1) acyltransferase, ER membrane (reversible) (EC 2.3.1.158), encoded by LRO1 [A0A0X8HU20_9SACH].
- diglyceride (1-16:0, 2-18:1) + phosphatidylethanolamine (1-18:1, 2-18:1) => triglyceride (1-16:0, 2-18:1, 3-18:1) + 1-acylglycerophosphoethanolamine (18:1) in the endoplasmic reticulum membrane. PE (1-18:1, 2-18:1) diacylglycerol (1-16:0, 2-18:1) acyltransferase, ER membrane (EC 2.3.1.158), encoded by LRO1 [A0A0X8HU20_9SACH].
- triglyceride (1-16:0, 2-18:1, 3-18:1) + 1-acylglycerophosphocholine (16:0) => diglyceride (1-16:0, 2-18:1) + phosphatidylcholine (1-16:0, 2-18:1) in the endoplasmic reticulum membrane. PC (1-16:0, 2-18:1) diacylglycerol (1-16:0, 2-18:1) acyltransferase, ER membrane (reversible) (EC 2.3.1.158), encoded by LRO1 [A0A0X8HU20_9SACH].
- diglyceride (1-16:0, 2-18:1) + phosphatidylcholine (1-16:0, 2-16:1) => triglyceride (1-16:0, 2-18:1, 3-16:1) + 1-acylglycerophosphocholine (16:0) in the endoplasmic reticulum membrane. PC (1-16:0, 2-16:1) diacylglycerol (1-16:0, 2-18:1) acyltransferase, ER membrane (EC 2.3.1.158), encoded by LRO1 [A0A0X8HU20_9SACH].
- triglyceride (1-16:0, 2-18:1, 3-16:1) + 1-acylglycerophosphocholine (18:0) => diglyceride (1-16:0, 2-18:1) + phosphatidylcholine (1-18:0, 2-16:1) in the endoplasmic reticulum membrane. PC (1-18:0, 2-16:1) diacylglycerol (1-16:0, 2-18:1) acyltransferase, ER membrane (reversible) (EC 2.3.1.158), encoded by LRO1 [A0A0X8HU20_9SACH].
- diglyceride (1-16:0, 2-18:1) + phosphatidylcholine (1-16:1, 2-16:1) => triglyceride (1-16:0, 2-18:1, 3-16:1) + 1-acylglycerophosphocholine (16:1) in the endoplasmic reticulum membrane. PC (1-16:1, 2-16:1) diacylglycerol (1-16:0, 2-18:1) acyltransferase, ER membrane (EC 2.3.1.158), encoded by LRO1 [A0A0X8HU20_9SACH].
- triglyceride (1-16:0, 2-18:1, 3-16:1) + 1-acylglycerophosphocholine (18:1) => diglyceride (1-16:0, 2-18:1) + phosphatidylcholine (1-18:1, 2-16:1) in the endoplasmic reticulum membrane. PC (1-18:1, 2-16:1) diacylglycerol (1-16:0, 2-18:1) acyltransferase, ER membrane (reversible) (EC 2.3.1.158), encoded by LRO1 [A0A0X8HU20_9SACH].
- diglyceride (1-16:0, 2-18:1) + phosphatidylcholine (1-18:0, 2-16:1) => triglyceride (1-16:0, 2-18:1, 3-16:1) + 1-acylglycerophosphocholine (18:0) in the endoplasmic reticulum membrane. PC (1-18:0, 2-16:1) diacylglycerol (1-16:0, 2-18:1) acyltransferase, ER membrane (EC 2.3.1.158), encoded by LRO1 [A0A0X8HU20_9SACH].
- triglyceride (1-16:0, 2-18:1, 3-18:1) + 1-acylglycerophosphocholine (18:0) => diglyceride (1-16:0, 2-18:1) + phosphatidylcholine (1-18:0, 2-18:1) in the endoplasmic reticulum membrane. PC (1-18:0, 2-18:1) diacylglycerol (1-16:0, 2-18:1) acyltransferase, ER membrane (reversible) (EC 2.3.1.158), encoded by LRO1 [A0A0X8HU20_9SACH].
- diglyceride (1-16:0, 2-18:1) + phosphatidylcholine (1-18:1, 2-16:1) => triglyceride (1-16:0, 2-18:1, 3-16:1) + 1-acylglycerophosphocholine (18:1) in the endoplasmic reticulum membrane. PC (1-18:1, 2-16:1) diacylglycerol (1-16:0, 2-18:1) acyltransferase, ER membrane (EC 2.3.1.158), encoded by LRO1 [A0A0X8HU20_9SACH].
- triglyceride (1-16:0, 2-18:1, 3-18:1) + 1-acylglycerophosphocholine (18:1) => diglyceride (1-16:0, 2-18:1) + phosphatidylcholine (1-18:1, 2-18:1) in the endoplasmic reticulum membrane. PC (1-18:1, 2-18:1) diacylglycerol (1-16:0, 2-18:1) acyltransferase, ER membrane (reversible) (EC 2.3.1.158), encoded by LRO1 [A0A0X8HU20_9SACH].
- diglyceride (1-16:0, 2-18:1) + phosphatidylcholine (1-16:0, 2-18:1) => triglyceride (1-16:0, 2-18:1, 3-18:1) + 1-acylglycerophosphocholine (16:0) in the endoplasmic reticulum membrane. PC (1-16:0, 2-18:1) diacylglycerol (1-16:0, 2-18:1) acyltransferase, ER membrane (EC 2.3.1.158), encoded by LRO1 [A0A0X8HU20_9SACH].
- triglyceride (1-16:0, 2-18:1, 3-18:1) + 1-acylglycerophosphocholine (16:1) => diglyceride (1-16:0, 2-18:1) + phosphatidylcholine (1-16:1, 2-18:1) in the endoplasmic reticulum membrane. PC (1-16:1, 2-18:1) diacylglycerol (1-16:0, 2-18:1) acyltransferase, ER membrane (reversible) (EC 2.3.1.158), encoded by LRO1 [A0A0X8HU20_9SACH].
- diglyceride (1-16:0, 2-18:1) + phosphatidylcholine (1-16:1, 2-18:1) => triglyceride (1-16:0, 2-18:1, 3-18:1) + 1-acylglycerophosphocholine (16:1) in the endoplasmic reticulum membrane. PC (1-16:1, 2-18:1) diacylglycerol (1-16:0, 2-18:1) acyltransferase, ER membrane (EC 2.3.1.158), encoded by LRO1 [A0A0X8HU20_9SACH].
- triglyceride (1-16:1, 2-18:1, 3-16:1) + 1-acylglycerophosphocholine (16:1) => diglyceride (1-16:1, 2-18:1) + phosphatidylcholine (1-16:1, 2-16:1) in the endoplasmic reticulum membrane. PC (1-16:1, 2-16:1) diacylglycerol (1-16:1, 2-18:1) acyltransferase, ER membrane (reversible) (EC 2.3.1.158), encoded by LRO1 [A0A0X8HU20_9SACH].
- palmitoyl-CoA + diglyceride (1-16:1, 2-18:1) => coenzyme A + triglyceride (1-16:1, 2-18:1, 3-16:0) in the endoplasmic reticulum membrane. diacylglycerol acyltransferase (1-16:1, 2-18:1, 3-16:0), ER membrane (EC 2.3.1.20, 2.3.1.22, 2.3.1.26), encoded by ARE1 [YCR048W] or AW171_hschr53414 [A0A109UZF8_9SACH].
- palmitoleoyl-CoA(4-) + diglyceride (1-16:1, 2-18:1) => coenzyme A + triglyceride (1-16:1, 2-18:1, 3-16:1) in the endoplasmic reticulum membrane. diacylglycerol acyltransferase (1-16:1, 2-18:1, 3-16:1), ER membrane (EC 2.3.1.20, 2.3.1.22, 2.3.1.26), encoded by ARE1 [YCR048W] or AW171_hschr53414 [A0A109UZF8_9SACH].
- triglyceride (1-16:1, 2-18:1, 3-16:1) + 1-acylglycerophosphoethanolamine (16:0) => diglyceride (1-16:1, 2-18:1) + phosphatidylethanolamine (1-16:0, 2-16:1) in the endoplasmic reticulum membrane. PE (1-16:0, 2-16:1) diacylglycerol (1-16:1, 2-18:1) acyltransferase, ER membrane (reversible) (EC 2.3.1.158), encoded by LRO1 [A0A0X8HU20_9SACH].
- stearoyl-CoA + diglyceride (1-16:1, 2-18:1) => coenzyme A + triglyceride (1-16:1, 2-18:1, 3-18:0) in the endoplasmic reticulum membrane. diacylglycerol acyltransferase (1-16:1, 2-18:1, 3-18:0), ER membrane (EC 2.3.1.20, 2.3.1.22, 2.3.1.26), encoded by ARE1 [YCR048W] or AW171_hschr53414 [A0A109UZF8_9SACH].
- oleoyl-CoA + diglyceride (1-16:1, 2-18:1) => coenzyme A + triglyceride (1-16:1, 2-18:1, 3-18:1) in the endoplasmic reticulum membrane. diacylglycerol acyltransferase (1-16:1, 2-18:1, 3-18:1), ER membrane (EC 2.3.1.20, 2.3.1.22, 2.3.1.26), encoded by ARE1 [YCR048W] or AW171_hschr53414 [A0A109UZF8_9SACH].
- triglyceride (1-16:1, 2-18:1, 3-18:1) + 1-acylglycerophosphoethanolamine (16:0) => diglyceride (1-16:1, 2-18:1) + phosphatidylethanolamine (1-16:0, 2-18:1) in the endoplasmic reticulum membrane. PE (1-16:0, 2-18:1) diacylglycerol (1-16:1, 2-18:1) acyltransferase, ER membrane (reversible) (EC 2.3.1.158), encoded by LRO1 [A0A0X8HU20_9SACH].
- diglyceride (1-16:1, 2-18:1) + phosphatidylethanolamine (1-16:0, 2-16:1) => triglyceride (1-16:1, 2-18:1, 3-16:1) + 1-acylglycerophosphoethanolamine (16:0) in the endoplasmic reticulum membrane. PE (1-16:0, 2-16:1) diacylglycerol (1-16:1, 2-18:1) acyltransferase, ER membrane (EC 2.3.1.158), encoded by LRO1 [A0A0X8HU20_9SACH].
- triglyceride (1-16:1, 2-18:1, 3-16:1) + 1-acylglycerophosphoethanolamine (16:1) => diglyceride (1-16:1, 2-18:1) + phosphatidylethanolamine (1-16:1, 2-16:1) in the endoplasmic reticulum membrane. PE (1-16:1, 2-16:1) diacylglycerol (1-16:1, 2-18:1) acyltransferase, ER membrane (reversible) (EC 2.3.1.158), encoded by LRO1 [A0A0X8HU20_9SACH].
- diglyceride (1-16:1, 2-18:1) + phosphatidylethanolamine (1-16:1, 2-16:1) => triglyceride (1-16:1, 2-18:1, 3-16:1) + 1-acylglycerophosphoethanolamine (16:1) in the endoplasmic reticulum membrane. PE (1-16:1, 2-16:1) diacylglycerol (1-16:1, 2-18:1) acyltransferase, ER membrane (EC 2.3.1.158), encoded by LRO1 [A0A0X8HU20_9SACH].
- triglyceride (1-16:1, 2-18:1, 3-16:1) + 1-acylglycerophosphoethanolamine (18:0) => diglyceride (1-16:1, 2-18:1) + phosphatidylethanolamine (1-18:0, 2-16:1) in the endoplasmic reticulum membrane. PE (1-18:0, 2-16:1) diacylglycerol (1-16:1, 2-18:1) acyltransferase, ER membrane (reversible) (EC 2.3.1.158), encoded by LRO1 [A0A0X8HU20_9SACH].
- diglyceride (1-16:1, 2-18:1) + phosphatidylethanolamine (1-18:0, 2-16:1) => triglyceride (1-16:1, 2-18:1, 3-16:1) + 1-acylglycerophosphoethanolamine (18:0) in the endoplasmic reticulum membrane. PE (1-18:0, 2-16:1) diacylglycerol (1-16:1, 2-18:1) acyltransferase, ER membrane (EC 2.3.1.158), encoded by LRO1 [A0A0X8HU20_9SACH].
- triglyceride (1-16:1, 2-18:1, 3-16:1) + 1-acylglycerophosphoethanolamine (18:1) => diglyceride (1-16:1, 2-18:1) + phosphatidylethanolamine (1-18:1, 2-16:1) in the endoplasmic reticulum membrane. PE (1-18:1, 2-16:1) diacylglycerol (1-16:1, 2-18:1) acyltransferase, ER membrane (reversible) (EC 2.3.1.158), encoded by LRO1 [A0A0X8HU20_9SACH].

Subsystem: Glycerolipid metabolism